One subsystem of EMBL GEMs Negativicoccus massiliensis AT7, a genome-scale metabolic model of Negativicoccus massiliensis AT7: 13 reactions and 15 genes.
The model file names no subsystems; reactions are grouped by the subsystem or pathway that their identifiers have in BiGG, VMH, KEGG or MetaCyc, so a group may be only a fragment of its pathway.

1. Alcohol dehydrogenase (ethanol, NADP), EC 1.1.1.1, 1.1.1.184, 1.1.1.2
   Ethanol + NADP+ <=> Acetaldehyde + H+ + NADPH  (cytosol)
   Genes: WP_075939358.1

2. Enolase, EC 4.2.1.11
   D-Glycerate 2-phosphate <=> H2O + Phosphoenolpyruvate  (cytosol)
   Genes: WP_075939046.1

3. Pyruvate kinase, EC 2.7.1.40
   ADP + H+ + Phosphoenolpyruvate => ATP + Pyruvate  (cytosol)
   Genes: WP_075938879.1 or WP_075939634.1

4. Phosphoenolpyruvate synthase, EC 2.7.9.2
   ATP + H2O + Pyruvate => AMP + 2 H+ + Phosphoenolpyruvate + Phosphate  (cytosol)
   Genes: WP_075939066.1

5. Glucose-1-phosphatase, EC 3.1.3.10
   D-Glucose 1-phosphate + H2O => D-Glucose + Phosphate  (cytosol)

6. Phosphoglycerate mutase, EC 5.4.2.12
   D-Glycerate 2-phosphate <=> 3-Phospho-D-glycerate  (cytosol)
   Genes: WP_075939047.1 or WP_075939494.1 or WP_075939579.1 or WP_083631508.1

7. Phosphoglycerate kinase, EC 2.7.2.3
   3-Phospho-D-glycerate + ATP <=> 3-Phospho-D-glyceroyl phosphate + ADP  (cytosol)
   Genes: WP_075939049.1

8. Glyceraldehyde-3-phosphate dehydrogenase, EC 1.2.1.59
   Glyceraldehyde 3-phosphate + NAD+ + Phosphate <=> 3-Phospho-D-glyceroyl phosphate + H+ + NADH  (cytosol)
   Genes: WP_075939050.1

9. Fructose 6-phosphate aldolase, EC 4.1.2
   D-Fructose 6-phosphate <=> Dihydroxyacetone + Glyceraldehyde 3-phosphate  (cytosol)

10. Fructose-bisphosphate aldolase, EC 4.1.2.13
   D-Fructose 1,6-bisphosphate <=> Dihydroxyacetone phosphate + Glyceraldehyde 3-phosphate  (cytosol)
   Genes: WP_075938950.1

11. Triose-phosphate isomerase, EC 5.3.1.1
   Dihydroxyacetone phosphate <=> Glyceraldehyde 3-phosphate  (cytosol)
   Genes: WP_075939048.1 or WP_075939049.1

12. Fructose-bisphosphatase, EC 3.1.3.11
   D-Fructose 1,6-bisphosphate + H2O => D-Fructose 6-phosphate + Phosphate  (cytosol)
   Genes: WP_075939576.1

13. Phosphofructokinase, EC 2.7.1.11
   ATP + D-Fructose 6-phosphate => ADP + D-Fructose 1,6-bisphosphate + H+  (cytosol)
   Genes: WP_075939472.1

Subsystem: Glycolysis / Gluconeogenesis